Organism: Photorhabdus asymbiotica subsp. asymbiotica ATCC 43949. Proteins placed by automatic annotation (unreviewed entries).

Member. Genes: ngrA (PAU_00970, C7BNQ0)
  apo-[aryl-carrier protein] + CoA = holo-[aryl-carrier protein] + adenosine 3',5'-bisphosphate + H(+) [RHEA:48404]
  apo-[peptidyl-carrier protein] + CoA = holo-[peptidyl-carrier protein] + adenosine 3',5'-bisphosphate + H(+) [RHEA:46228]

Pathway: enterobactin biosynthesis (siderophore biosynthesis) in Photorhabdus asymbiotica subsp. asymbiotica ATCC 43949.
